Clusters of the STRING functional association network
Organism: Stenotrophomonas rhizophila

Pilus retraction protein PilT/PilU, and GspF/PilC family: AHY57945.1, AHY57946.1, AHY57950.1, AHY60009.1, AHY60010.1
Protein secretion by the type II secretion system, and GspF/PilC family: AHY60352.1, AHY60353.1, AHY60354.1, AHY60355.1, AHY60356.1, AHY60357.1, AHY60358.1, AHY60359.1, gspG, AHY60361.1, gspE
Prokaryotic N-terminal methylation site, and Protein transporter activity: AHY60354.1, AHY60356.1, AHY60357.1, AHY60358.1, AHY60359.1
Von Willebrand factor, type A, and Protein of unknown function DUF58: AHY57888.1, AHY57889.1, AHY57890.1, AHY57891.1, AHY57892.1
Mixed, incl. glycyl-tRNA aminoacylation, and Surface antigen D15-like: AHY57100.1, AHY57101.1, glyQ, glyS, AHY57104.1, AHY57105.1, AHY59290.1, AHY59291.1, AHY59292.1, rlmN, AHY59295.1
Mixed, incl. glycyl-tRNA aminoacylation, and Surface antigen D15-like: AHY57100.1, AHY57101.1, glyQ, glyS, AHY57104.1, AHY57105.1
Mixed, incl. Tetratricopeptide repeat, and rRNA (adenine) methyltransferase activity: AHY59290.1, AHY59291.1, AHY59292.1, rlmN, AHY59295.1
Mixed, incl. Cellular response to antibiotic, and Cell septum assembly: AHY57716.1, AHY57717.1, AHY57718.1, AHY57850.1, AHY57851.1, AHY57852.1, AHY57853.1, smc, zipA, AHY59793.1, dsbB, AHY60367.1, xerD, AHY60369.1, glnE
Mixed, incl. Cellular response to antibiotic, and DNA integration: AHY57716.1, AHY57717.1, AHY57718.1, dsbB, AHY60367.1, xerD, AHY60369.1
Mixed, incl. Cell septum assembly, and AAA domain: AHY57850.1, AHY57851.1, AHY57852.1, AHY57853.1, smc, zipA
Mixed, incl. GYF domain 2, and DHBP synthase RibB-like alpha/beta domain superfamily: AHY57307.1, AHY57515.1, AHY57516.1, tsaC, AHY57519.1, AHY57520.1, smg
Transcription antitermination, and Transcription termination: rho, nusA, AHY58403.1, rpoC, nusG, nusB
Mixed, incl. Biosynthesis of unsaturated fatty acids, and DNA-binding HTH domain, TetR-type: AHY57760.1, AHY57761.1, AHY57762.1, rsgA, AHY57765.1, AHY58057.1, AHY58059.1, AHY58060.1, AHY58529.1, AHY58530.1, AHY58531.1, AHY58532.1, AHY58533.1, AHY58534.1, AHY58535.1, AHY58592.1, AHY58593.1, AHY58611.1, AHY58612.1, AHY59764.1, AHY59765.1, AHY59766.1, AHY60086.1, AHY60433.1, AHY60434.1, AHY60745.1, plsB, AHY60895.1, AHY60898.1, AHY60899.1
Mostly uncharacterized, incl. ABC transporter, and Putative adhesin: AHY57760.1, AHY57761.1, AHY57762.1, rsgA, AHY57765.1, AHY58529.1, AHY58530.1, AHY58531.1, AHY58532.1, AHY58533.1, AHY58534.1, AHY58535.1, AHY58611.1, AHY58612.1, AHY60433.1, AHY60434.1
Mixed, incl. ABC transporter, and GDSL-like Lipase/Acylhydrolase family: AHY57760.1, AHY57761.1, AHY57762.1, rsgA, AHY57765.1
Mixed, incl. Putative adhesin, and Transcription regulator HTH, GntR: AHY58531.1, AHY58532.1, AHY58533.1, AHY58534.1, AHY58535.1
Mixed, incl. DNA-binding HTH domain, TetR-type, and Fatty acid desaturase: AHY58057.1, AHY58059.1, AHY58060.1, AHY58592.1, AHY58593.1, AHY59764.1, AHY59765.1, AHY59766.1, AHY60086.1, AHY60745.1, plsB, AHY60895.1, AHY60898.1, AHY60899.1
Mixed, incl. DNA-binding HTH domain, TetR-type, and Fatty acid desaturase: AHY58057.1, AHY58059.1, AHY58060.1, AHY59764.1, AHY59765.1, AHY59766.1, AHY60745.1
Mixed, incl. CDP-diacylglycerol biosynthetic process, and Acid phosphatase activity: AHY58592.1, AHY58593.1, plsB, AHY60895.1, AHY60898.1, AHY60899.1
Mixed, incl. Heme metabolic process, and TAT protein transport complex: AHY57093.1, hemH, AHY57095.1, tatA, tatB, tatC, hemF, AHY57198.1, AHY57201.1, AHY57224.1, hemC, AHY57590.1, hemL, AHY57905.1, hemE, AHY59534.1, AHY59535.1, AHY59536.1, AHY59537.1, AHY59538.1, AHY59616.1, AHY59707.1, ispE, lolB, AHY60187.1, hemA, AHY60190.1, AHY60191.1, AHY60192.1, AHY60414.1, AHY60823.1, AHY60824.1, AHY60825.1, AHY60826.1, AHY60827.1
Mixed, incl. Heme metabolic process, and TAT protein transport complex: AHY57093.1, hemH, AHY57095.1, tatA, tatB, tatC, hemF, AHY57198.1, AHY57201.1, AHY57224.1, hemC, hemL, hemE, AHY59707.1, ispE, lolB, AHY60187.1, hemA, AHY60190.1, AHY60191.1, AHY60823.1, AHY60824.1, AHY60825.1, AHY60826.1, AHY60827.1
Mixed, incl. Protoporphyrinogen IX metabolic process, and Tetratricopeptide repeats: hemF, AHY57224.1, hemC, hemL, hemE, AHY59707.1, ispE, lolB, AHY60187.1, hemA, AHY60190.1, AHY60191.1, AHY60823.1, AHY60824.1, AHY60825.1, AHY60826.1, AHY60827.1
Protoporphyrinogen IX metabolic process, and HotDog domain superfamily: hemF, AHY57224.1, hemC, hemL, hemE, AHY59707.1, hemA, AHY60823.1, AHY60824.1, AHY60825.1, AHY60826.1, AHY60827.1
Porphyrin biosynthesis: AHY57224.1, hemC, hemL, hemE, hemA
Heme metabolic process, and HotDog domain superfamily: AHY60823.1, AHY60824.1, AHY60825.1, AHY60826.1, AHY60827.1
Tetratricopeptide repeats, and GHMP kinases C terminal: ispE, lolB, AHY60187.1, AHY60190.1, AHY60191.1
TAT protein transport complex, and Phospholipid binding: AHY57093.1, hemH, AHY57095.1, tatA, tatB, tatC
Mixed, incl. Gas transport, and Outer membrane protein, OmpW: AHY57590.1, AHY57905.1, AHY59534.1, AHY59535.1, AHY59536.1, AHY59537.1, AHY59538.1, AHY59616.1, AHY60192.1, AHY60414.1
Mixed, incl. Gas transport, and HemN, C-terminal: AHY59534.1, AHY59535.1, AHY59536.1, AHY59537.1, AHY59538.1
Outer membrane protein, OmpW, and Gas transport: AHY57590.1, AHY57905.1, AHY59616.1, AHY60192.1, AHY60414.1
Mostly uncharacterized, incl. O-Antigen ligase, and Queuosine salvage: AHY57781.1, AHY57782.1, AHY57783.1, AHY57784.1, AHY59477.1, AHY59478.1, AHY60533.1, AHY60534.1, AHY60535.1, AHY60536.1, AHY60538.1, AHY60539.1, AHY60540.1, AHY60541.1
Mixed, incl. O-Antigen ligase, and Mitochondrion organization: AHY57781.1, AHY57782.1, AHY57783.1, AHY60534.1, AHY60535.1, AHY60536.1
Mixed, incl. Queuosine salvage: AHY60533.1, AHY60538.1, AHY60539.1, AHY60540.1, AHY60541.1
tRNA aminoacylation: aspS, metG, leuS, pheS, pheT, AHY58339.1, gluQ, cysS, asnS, serS, hisS, gltX, ileS, AHY60132.1, glnS, proS, argS
Aminoacyl-tRNA synthetase, class I, conserved site, and glutamyl-tRNA aminoacylation: metG, leuS, gluQ, asnS, gltX, ileS, AHY60132.1, glnS, proS, argS
Nucleotide cyclase, and Signal transduction histidine kinase-related protein, C-terminal: AHY57107.1, AHY57207.1, AHY57377.1, AHY57378.1, AHY57404.1, AHY57566.1, AHY57570.1, AHY57661.1, AHY57686.1, AHY57687.1, AHY57688.1, AHY57743.1, AHY58040.1, AHY58093.1, AHY58638.1, AHY58680.1, AHY58681.1, AHY58682.1, AHY58683.1, AHY58684.1, AHY58685.1, AHY58716.1, AHY58717.1, AHY59016.1, AHY59038.1, AHY59063.1, AHY59065.1, AHY59070.1, AHY59133.1, AHY59145.1, AHY59146.1, AHY59345.1, AHY59359.1, AHY59482.1, AHY59483.1, AHY59615.1, AHY59653.1, AHY59689.1, AHY59725.1, AHY59728.1, AHY59758.1, AHY59762.1, AHY59798.1, AHY59806.1, AHY59919.1, AHY60039.1, AHY60449.1, AHY60468.1, AHY60485.1, AHY60751.1, AHY60752.1, AHY60786.1, AHY60801.1, AHY60813.1, AHY60814.1, AHY61025.1
PAS domain, and Nucleotide cyclase: AHY57107.1, AHY57377.1, AHY57378.1, AHY57566.1, AHY57686.1, AHY57687.1, AHY57688.1, AHY57743.1, AHY58040.1, AHY58093.1, AHY58638.1, AHY58680.1, AHY58681.1, AHY58682.1, AHY58683.1, AHY58684.1, AHY58685.1, AHY58716.1, AHY58717.1, AHY59016.1, AHY59038.1, AHY59063.1, AHY59065.1, AHY59070.1, AHY59133.1, AHY59345.1, AHY59359.1, AHY59482.1, AHY59483.1, AHY59615.1, AHY59725.1, AHY59728.1, AHY59919.1, AHY60449.1, AHY60468.1, AHY60751.1, AHY60752.1, AHY60786.1, AHY60813.1
PAS domain, and cheY-homologous receiver domain: AHY57107.1, AHY57377.1, AHY57378.1, AHY57566.1, AHY57686.1, AHY57687.1, AHY57688.1, AHY57743.1, AHY58040.1, AHY58093.1, AHY58638.1, AHY58685.1, AHY58716.1, AHY58717.1, AHY59016.1, AHY59038.1, AHY59063.1, AHY59065.1, AHY59070.1, AHY59133.1, AHY59345.1, AHY59359.1, AHY59482.1, AHY59483.1, AHY59615.1, AHY59728.1, AHY59919.1, AHY60449.1, AHY60468.1, AHY60786.1, AHY60813.1
PAS domain, and Histidine Phosphotransfer domain: AHY57107.1, AHY57377.1, AHY57378.1, AHY57566.1, AHY57686.1, AHY57687.1, AHY57688.1, AHY57743.1, AHY58040.1, AHY58093.1, AHY58638.1, AHY58685.1, AHY58716.1, AHY58717.1, AHY59038.1, AHY59063.1, AHY59065.1, AHY59070.1, AHY59345.1, AHY59728.1, AHY59919.1, AHY60449.1, AHY60468.1, AHY60786.1, AHY60813.1
PAS domain, and Histidine Phosphotransfer domain: AHY57107.1, AHY57377.1, AHY57378.1, AHY57566.1, AHY58040.1, AHY58093.1, AHY58685.1, AHY58716.1, AHY58717.1, AHY59038.1, AHY59065.1, AHY59070.1, AHY59345.1, AHY59728.1, AHY59919.1, AHY60449.1, AHY60786.1, AHY60813.1
